Pathway: Monobactam biosynthesis - Halioglobus maricola
KEGG pathway halc00261
Organism: Halioglobus maricola (Prokaryotes > Bacteria > other Gammaproteobacteria > Halioglobus)
Projected from a reference pathway through KEGG orthologs, so not all of it need apply to this organism.
Class: Metabolism > Biosynthesis of other secondary metabolites

[Reactions]
- L-Aspartate => 4-Phospho-L-aspartate. ATP + L-Aspartate <=> ADP + 4-Phospho-L-aspartate (R00480, EC 2.7.2.4). Catalysed by aspartate kinase: EY643_13880.
- Sulfate => Adenylyl sulfate. ATP + Sulfate <=> Diphosphate + Adenylyl sulfate (R00529, EC 2.7.7.4). Catalysed by sulfate adenylyltransferase: sat (EY643_08370).
- Pyruvate + L-Aspartate 4-semialdehyde => (2S,4S)-4-Hydroxy-2,3,4,5-tetrahydrodipicolinate. L-Aspartate 4-semialdehyde + Pyruvate <=> (2S,4S)-4-Hydroxy-2,3,4,5-tetrahydrodipicolinate + H2O (R10147, EC 4.3.3.7). Catalysed by 4-hydroxy-tetrahydrodipicolinate synthase: EY643_04285.
- (2S,4S)-4-Hydroxy-2,3,4,5-tetrahydrodipicolinate => 2,3,4,5-Tetrahydrodipicolinate. 2,3,4,5-Tetrahydrodipicolinate + NAD+ + H2O <=> (2S,4S)-4-Hydroxy-2,3,4,5-tetrahydrodipicolinate + NADH + H+ (R04198, EC 1.17.1.8). Catalysed by 4-hydroxy-tetrahydrodipicolinate reductase: EY643_14445.
- (2S,4S)-4-Hydroxy-2,3,4,5-tetrahydrodipicolinate => 2,3,4,5-Tetrahydrodipicolinate. 2,3,4,5-Tetrahydrodipicolinate + NADP+ + H2O <=> (2S,4S)-4-Hydroxy-2,3,4,5-tetrahydrodipicolinate + NADPH + H+ (R04199, EC 1.17.1.8). Catalysed by 4-hydroxy-tetrahydrodipicolinate reductase: EY643_14445.

[Other genes on the map]
- EY643_11290: aspartate-semialdehyde dehydrogenase [K00133; EC 1.2.1.11]
